Organism: Coffea canephora
Source: MapMan bin assignment (PLAZA 5.0)

Genes assigned to this bin (1):
- Cc00_g04840

MapMan bin: Photosynthesis > photophosphorylation > photosystem I > assembly and maintenance > assembly factor (PYG7)
Identifier: 1.1.4.3.5
Parent bin: Photosynthesis > photophosphorylation > photosystem I > assembly and maintenance
